# Cytoskeleton organisation > microtubular network > microtubule Tubulin heterodimer formation > Augmin gamma-Tubulin Ring Complex recruiting complex > component AUG1

Organism: Hordeum vulgare
Source: MapMan bin assignment (PLAZA 5.0)

Genes assigned to this bin (1):
- Horvu_MOREX_7H01G365800

Identifier: 20.1.2.2.1
Parent bin: Cytoskeleton organisation > microtubular network > microtubule Tubulin heterodimer formation > Augmin gamma-Tubulin Ring Complex recruiting complex
